Pathway: ABC transporters - Tannerella serpentiformis
KEGG pathway toh02010
Organism: Tannerella serpentiformis (Prokaryotes > Bacteria > Bacteroidota > Tannerella)
Genes are placed on KEGG's reference pathway by orthology. The organism may not use every step.
Only part of this genome's gene assignments is listed here.
Class: Environmental Information Processing > Membrane transport

Interactions and regulation (reference wiring, genes placed by orthology)
  Lipopolysaccharide is linked to lptB (relation type not given).
  Phospholipid is linked to BCB71_10225 [mlaF] (relation type not given).
  Zinc cation is linked to BCB71_08705 [znuB] (relation type not given).

Genes
  BCB71_10225: ABC transporter ATP-binding protein [K02065]
  lptB (BCB71_08355): lipopolysaccharide export system ATP-binding protein [K06861; EC 7.5.2.5]
  BCB71_08705: metal ABC transporter permease [K09816]
